Organism: Prasinoderma coloniale
Source: MapMan bin assignment (PLAZA 5.0)

Genes assigned to this bin (1):
- PRCOL_00000195

MapMan bin: Protein translocation > mitochondrion > inner mitochondrion membrane TIM translocation system > component Pam18
Identifier: 23.2.3.2
Parent bin: Protein translocation > mitochondrion > inner mitochondrion membrane TIM translocation system
